Molybdopterin biosynthesis in Caldanaerovirga acetigignens

Class: Cofactor biosynthesis. Proteins placed by automatic annotation (unreviewed entries).

Member: molybdopterin molybdotransferase (EC 2.10.1.1). Genes: SAMN05660826_01082 (A0A1M7IXY3), SAMN05660826_01081 (A0A1M7IZA2)
  adenylyl-molybdopterin + molybdate = Mo-molybdopterin + AMP + H(+) [RHEA:35047]
Member: GTP 3',8-cyclase (EC 4.1.99.22). Genes: moaA (SAMN05660826_01080, A0A1M7IZ62)
  GTP + AH2 + S-adenosyl-L-methionine = (8S)-3',8-cyclo-7,8-dihydroguanosine 5'-triphosphate + 5'-deoxyadenosine + L-methionine + A + H(+) [RHEA:49576]
Member: cyclic pyranopterin monophosphate synthase (EC 4.6.1.17). Genes: moaC (SAMN05660826_01079, A0A1M7IXR2)
  (8S)-3',8-cyclo-7,8-dihydroguanosine 5'-triphosphate = cyclic pyranopterin phosphate + diphosphate [RHEA:49580]
Other members. Genes: SAMN05660826_01078 (A0A1M7IXT9)
